A KEGG organism pathway
Organism: Ptychodera flava (Eukaryotes > Animals > other Deuterostomes > Hemichordates)
Projected from a reference pathway through KEGG orthologs, so not all of it need apply to this organism.

Interactions and regulation (reference wiring, genes placed by orthology)
- Key: -> activation, -| inhibition, => induced expression, =| repressed expression, --- binding, -+- dissociation, ..> indirect effect, -/- lost interaction, ... state change.
- L-Glutamate is linked to 139142707 [GRM1]/139119882 [GRM5], 139119933 [GRM3] group (139119933 [GRM3], 139119980 [GRM3], 139122745 [GRM3], 139134608 [GRM3], 139135254 [GRM3], 139138048 [GRM3], 139141605 [GRM3], 139142413 [GRM3], 139144862 [GRM3], 139149053 [GRM3], 139134609 [GRM8], 139136214 [GRM8]), 139139348 [GRIN3A] group (139139348 [GRIN3A], 139139371 [GRIN3A], 139133810 [GRIN1], 139141840 [GRIN1], 139146176 [GRIN1], 139151160 [GRIN2A], 139151163 [GRIN2A], 139152245 [GRIN2A], 139151159 [GRIN2B], 139151162 [GRIN2C]), 139138860 [GRIA1] group (139138860 [GRIA1], 139138861 [GRIA1], 139138862 [GRIA2], 139131218 [GRIA4]), 139121590 [GRIK2] group (139121590 [GRIK2], 139133934 [GRIK2], 139137064 [GRIK2], 139141721 [GRIK2], 139131948 [GRIK3]) and 139116826 [SLC1A1] group (139116826 [SLC1A1], 139138856 [SLC1A1], 139116943 [SLC1A2], 139117047 [SLC1A2], 139117089 [SLC1A2], 139117091 [SLC1A2], 139117186 [SLC1A2], 139120011 [SLC1A2], 139121715 [SLC1A2], 139145615 [SLC1A2], 139145655 [SLC1A2], 139145852 [SLC1A2], 139145909 [SLC1A2], 139145980 [SLC1A2], 139146338 [SLC1A2], 139125047 [SLC1A3], 139138026 [SLC1A3], 139116944 [SLC1A6], 139138907 [SLC1A6], 139138908 [SLC1A6]) (relation type not given)
- 139142707 [GRM1]/139119882 [GRM5] -> 139123498 [GNAQ]; 139137277 [GNAS]/139148296 [GNAS]
- 139123498 [GNAQ] -> 139149802 [PLCB]/139149803 [PLCB]
- 139149802 [PLCB]/139149803 [PLCB] is linked to 139150907 [PRKCA] via Diacylglycerol
- 139137277 [GNAS]/139148296 [GNAS] -> 139148327 [ADCY2] group (139148327 [ADCY2], 139115848 [ADCY3], 139140483 [ADCY5], 139115847 [ADCY8], 139130742 [ADCY9])
- 139148327 [ADCY2] group is linked to 139138282 [PKA] via 3',5'-Cyclic AMP
- 139119933 [GRM3] group -> 139121254 [GNB5] group (139121254 [GNB5], 139114400 [GNAI], 139134928 [GNAI], 139134932 [GNAI], 139147517 [GNAO], 139136760 [GNB1], 139152299 [GNG13])
- 139121254 [GNB5] group -| 139148327 [ADCY2] group
- Calcium cation/Sodium cation is linked to 139139348 [GRIN3A] group (relation type not given)
- Sodium cation is linked to 139138860 [GRIA1] group (relation type not given)
- L-Adrenaline/L-Noradrenaline is linked to 139121441 [ADRA1B] group (139121441 [ADRA1B], 139136205 [ADRA1B], 139120296 [ADRA1A], 139143601 [ADRA1A], 139145473 [ADRA1A], 139146118 [ADRA1A]), 139138040 [ADRB1] group (139138040 [ADRB1], 139139462 [ADRB1], 139145108 [ADRB1], 139146065 [ADRB1], 139147042 [ADRB1], 139120475 [ADRB2], 139120929 [ADRB2], 139122820 [ADRB2], 139125712 [ADRB2], 139132698 [ADRB2], 139150984 [ADRB2], 139150985 [ADRB2]), 139137291 [ADRA2A]/139120221 [ADRA2C] and 139147943 [SLC6A2] (relation type not given)
- 139121441 [ADRA1B] group -> 139123498 [GNAQ]
- 139137291 [ADRA2A]/139120221 [ADRA2C] -> 139121254 [GNB5] group
- 139138040 [ADRB1] group -> 139137277 [GNAS]/139148296 [GNAS]
- L-Adrenaline/L-Noradrenaline is linked to 139119989 [SLC18A1_2] (relation type not given)
- Sodium cation/Calcium cation is linked to 139121590 [GRIK2] group (relation type not given)
- L-Glutamate is linked to 139142522 [SLC17A6_7_8] (relation type not given)
- Histamine is linked to 139135079 [HRH1], 139118364 [HRH2] group (139118364 [HRH2], 139118751 [HRH2], 139119893 [HRH2], 139120086 [HRH2], 139120183 [HRH2], 139120923 [HRH2], 139131458 [HRH2], 139143394 [HRH2], 139147040 [HRH2], 139148565 [HRH2], 139150571 [HRH2]) and 139115088 [HRH3] group (139115088 [HRH3], 139129329 [HRH3], 139130153 [HRH3], 139130456 [HRH3], 139133449 [HRH3], 139134240 [HRH3], 139136023 [HRH3], 139140046 [HRH3], 139142886 [HRH3], 139144659 [HRH3], 139144667 [HRH3], 139147047 [HRH3], 139148193 [HRH3]) (relation type not given)
- 139115088 [HRH3] group -> 139121254 [GNB5] group
- 139118364 [HRH2] group -> 139137277 [GNAS]/139148296 [GNAS]
- 139135079 [HRH1] -> 139123498 [GNAQ]
- Histamine is linked to 139119989 [SLC18A1_2] (relation type not given)
- 4-Aminobutanoate is linked to 139114159 [GABBR] group (139114159 [GABBR], 139115276 [GABBR], 139115277 [GABBR], 139115278 [GABBR], 139115281 [GABBR], 139115283 [GABBR], 139116282 [GABBR], 139116446 [GABBR], 139116606 [GABBR], 139118359 [GABBR], 139120018 [GABBR], 139126176 [GABBR], 139126253 [GABBR], 139126506 [GABBR], 139129504 [GABBR], 139131209 [GABBR], 139131444 [GABBR], 139132258 [GABBR], 139133294 [GABBR], 139133561 [GABBR], 139137591 [GABBR], 139138590 [GABBR], 139140729 [GABBR], 139140743 [GABBR], 139140749 [GABBR], 139140750 [GABBR], 139141190 [GABBR], 139141284 [GABBR], 139141285 [GABBR], 139141410 [GABBR], 139143270 [GABBR], 139144415 [GABBR], 139144896 [GABBR], 139145826 [GABBR], 139149549 [GABBR], 139149550 [GABBR], 139149572 [GABBR]), 139131647 [GABRA] group (139131647 [GABRA], 139131648 [GABRA], 139131217 [GABRB], 139131646 [GABRB], 139131998 [GABRB]) and 139134554 [SLC6A1] group (139134554 [SLC6A1], 139134779 [SLC6A1], 139134852 [SLC6A1], 139139504 [SLC6A12]) (relation type not given)
- 139114159 [GABBR] group -> 139121254 [GNB5] group
- Glycine is linked to 139115091 [GLRA1] group (139115091 [GLRA1], 139115857 [GLRA1], 139115862 [GLRA1], 139115868 [GLRA1], 139116297 [GLRA1], 139116457 [GLRA1], 139121404 [GLRA1], 139121554 [GLRA1], 139121764 [GLRA1], 139131532 [GLRA1], 139134853 [GLRA1], 139136929 [GLRA1], 139140155 [GLRA1], 139140156 [GLRA1], 139147063 [GLRA1], 139147065 [GLRA1], 139115092 [GLRA3], 139115502 [GLRA3], 139115859 [GLRA3], 139115870 [GLRA3], 139115877 [GLRA3], 139121319 [GLRA3], 139131219 [GLRA3], 139134855 [GLRA3], 139139957 [GLRA3], 139147550 [GLRA3]) and 139114268 [SLC6A5_9] group (139114268 [SLC6A5_9], 139117720 [SLC6A5_9], 139117726 [SLC6A5_9], 139130986 [SLC6A5_9], 139130988 [SLC6A5_9], 139130989 [SLC6A5_9], 139130990 [SLC6A5_9], 139130991 [SLC6A5_9], 139130993 [SLC6A5_9], 139130994 [SLC6A5_9], 139131317 [SLC6A5_9], 139131855 [SLC6A5_9], 139131856 [SLC6A5_9], 139131866 [SLC6A5_9], 139131868 [SLC6A5_9], 139131874 [SLC6A5_9], 139134614 [SLC6A5_9], 139134673 [SLC6A5_9], 139135907 [SLC6A5_9], 139135992 [SLC6A5_9]) (relation type not given)
- Cl- is linked to 139115091 [GLRA1] group (relation type not given)
- 4-Aminobutanoate is linked to 139116519 [SLC32A] group (139116519 [SLC32A], 139122851 [SLC32A], 139134097 [SLC32A], 139148098 [SLC32A]) (relation type not given)
- Acetylcholine is linked to 139134192 [CHRM1] group (139134192 [CHRM1], 139134374 [CHRM1], 139131965 [CHRM3], 139132270 [CHRM3], 139134424 [CHRM3], 139134425 [CHRM3], 139134842 [CHRM3], 139149884 [CHRM3], 139131913 [CHRM5]), 139114915 [CHRM2] group (139114915 [CHRM2], 139132165 [CHRM2], 139134188 [CHRM2], 139134802 [CHRM2], 139149883 [CHRM2]) and 139118700 [CHRNA3] group (139118700 [CHRNA3], 139120214 [CHRNA3], 139120215 [CHRNA3], 139121955 [CHRNA3], 139121956 [CHRNA3], 139132501 [CHRNA3], 139135459 [CHRNA3], 139144978 [CHRNA3], 139144979 [CHRNA3], 139143792 [CHRNA4], 139118706 [CHRNA7], 139118988 [CHRNA7], 139121723 [CHRNA7], 139121800 [CHRNA7], 139122342 [CHRNA7], 139122372 [CHRNA7], 139122401 [CHRNA7], 139122920 [CHRNA7], 139122930 [CHRNA7], 139131487 [CHRNA7], 139135458 [CHRNA7], 139138390 [CHRNA7], 139140100 [CHRNA7], 139143467 [CHRNA7], 139147693 [CHRNA7], 139151589 [CHRNA7], 139151596 [CHRNA7], 139117052 [CHRNA6], 139119620 [CHRNA6], 139120002 [CHRNA6], 139120003 [CHRNA6], 139120010 [CHRNA6], 139120216 [CHRNA6], 139121710 [CHRNA6], 139127412 [CHRNA6], 139127413 [CHRNA6], 139145156 [CHRNA6], 139145538 [CHRNA6], 139146736 [CHRNA6], 139147379 [CHRNA6], 139147380 [CHRNA6], 139150299 [CHRNA6], 139151455 [CHRNA6], 139151477 [CHRNA6], 139151508 [CHRNA6], 139151523 [CHRNA6], 139151534 [CHRNA6], 139151603 [CHRNA6]) (relation type not given)
- 139114915 [CHRM2] group -> 139121254 [GNB5] group
- 139134192 [CHRM1] group -> 139123498 [GNAQ]
- Glycine is linked to 139116519 [SLC32A] group (relation type not given)
- ATP is linked to 139145790 [P2RX4]/139116563 [P2RX5] (relation type not given)
- ATP is linked to 139144348 [ADORA1]/139149096 [ADORA3] (relation type not given)
- 139144348 [ADORA1]/139149096 [ADORA3] -> 139137277 [GNAS]/139148296 [GNAS]
- Adenosine is linked to 139139218 [ADORA2A] group (139139218 [ADORA2A], 139139461 [ADORA2A], 139120593 [ADORA2B], 139120594 [ADORA2B], 139126609 [ADORA2B], 139145073 [ADORA2B], 139150012 [ADORA2B], 139150247 [ADORA2B]) (relation type not given)
- 139139218 [ADORA2A] group -> 139121254 [GNB5] group
- Sodium cation/Calcium cation is linked to 139145790 [P2RX4]/139116563 [P2RX5] (relation type not given)
- 139114200 [ACHE] group (139114200 [ACHE], 139114201 [ACHE], 139119227 [ACHE], 139124105 [ACHE], 139124108 [ACHE], 139124574 [ACHE], 139126970 [ACHE], 139127119 [ACHE], 139129250 [ACHE], 139129282 [ACHE], 139129347 [ACHE], 139129857 [ACHE], 139129869 [ACHE], 139129901 [ACHE], 139129913 [ACHE], 139129915 [ACHE], 139129919 [ACHE], 139129943 [ACHE], 139129956 [ACHE], 139129957 [ACHE], 139129959 [ACHE], 139129960 [ACHE], 139129963 [ACHE], 139129969 [ACHE], 139130253 [ACHE], 139130265 [ACHE], 139130707 [ACHE], 139136091 [ACHE], 139144351 [ACHE], 139144765 [ACHE], 139149387 [ACHE], 139149390 [ACHE], 139152022 [ACHE]) is linked to 139123170 [CHAT] via Choline
- 139123170 [CHAT] is linked to 139123171 [SLC18A3] via Acetylcholine
- Sodium cation/Calcium cation is linked to 139118700 [CHRNA3] group (relation type not given)
- ATP is linked to 139123240 [SLC17A9] group (139123240 [SLC17A9], 139133191 [SLC17A9], 139133192 [SLC17A9], 139133193 [SLC17A9], 139133194 [SLC17A9], 139133195 [SLC17A9], 139133196 [SLC17A9], 139133197 [SLC17A9], 139133201 [SLC17A9]) (relation type not given)
- Dopamine is linked to 139120624 [DRD1] group (139120624 [DRD1], 139120631 [DRD1], 139120634 [DRD1], 139147038 [DRD1]), 139120220 [DRD5]/139123040 [DRD5]/139130860 [DRD5], 139136813 [DRD2]/139148816 [DRD3] and 139145495 [SLC6A3] (relation type not given)
- 139120624 [DRD1] group -> 139123498 [GNAQ]
- 139136813 [DRD2]/139148816 [DRD3] -> 139121254 [GNB5] group
- 139121254 [GNB5] group -| 139140483 [ADCY5]
- 139120220 [DRD5]/139123040 [DRD5]/139130860 [DRD5] -> 139137277 [GNAS]/139148296 [GNAS]
- 139137277 [GNAS]/139148296 [GNAS] -> 139140483 [ADCY5]
- 139140483 [ADCY5] is linked to 139138282 [PKA] via 3',5'-Cyclic AMP
- Dopamine is linked to 139119989 [SLC18A1_2] (relation type not given)
- 139140334 [OGFR] group (139140334 [OGFR], 139132734 [OPRD1], 139136261 [OPRD1], 139121825 [OPRK1], 139122239 [OPRK1], 139134332 [OPRK1], 139136259 [OPRK1], 139144003 [OPRK1], 139118076 [OPRL1], 139134274 [OPRL1], 139134978 [OPRL1], 139136258 [OPRM1]) -> 139121254 [GNB5] group
- Serotonin is linked to 139118530 [HTR2], 139119743 [HTR4] group (139119743 [HTR4], 139120778 [HTR4], 139123739 [HTR4], 139129277 [HTR4], 139134941 [HTR4], 139137615 [HTR6], 139120857 [HTR7]), 139120824 [HTR1] group (139120824 [HTR1], 139133846 [HTR1], 139138058 [HTR1], 139138769 [HTR1], 139139544 [HTR1], 139139677 [HTR1], 139140959 [HTR1], 139146005 [HTR1], 139146133 [HTR1]) and 139145494 [SLC6A4] (relation type not given)
- 139120824 [HTR1] group -> 139121254 [GNB5] group
- 139119743 [HTR4] group -> 139137277 [GNAS]/139148296 [GNAS]
- 139118530 [HTR2] -> 139123498 [GNAQ]
- 139113986 [TACR2]/139122314 [TACR2] -> 139123498 [GNAQ]
- 139114075 [TACR3] group (139114075 [TACR3], 139116336 [TACR3], 139116485 [TACR3], 139122358 [TACR3], 139122590 [TACR3], 139122753 [TACR3], 139122754 [TACR3], 139122755 [TACR3], 139141327 [TACR3]) -> 139123498 [GNAQ]
- Serotonin is linked to 139119989 [SLC18A1_2] (relation type not given)

Genes
- 139142707: metabotropic glutamate receptor 1-like [K04603]
- 139119882: metabotropic glutamate receptor 3-like [K04604]
- 139123498: guanine nucleotide-binding protein subunit alpha-11 isoform X1 [K04634]
- 139149802: 1-phosphatidylinositol 4,5-bisphosphate phosphodiesterase beta-1-like isoform X1 [K05858; EC 3.1.4.11]
- 139149803: 1-phosphatidylinositol 4,5-bisphosphate phosphodiesterase beta-4-like isoform X1 [K05858; EC 3.1.4.11]
- 139150907: protein kinase C alpha type-like isoform X1 [K02677; EC 2.7.11.13]
- 139137277: guanine nucleotide-binding protein G(s) subunit alpha-like [K04632]
- 139148296: guanine nucleotide-binding protein G(s) subunit alpha-like [K04632]
- 139148327: adenylate cyclase type 2-like isoform X1 [K08042; EC 4.6.1.1]
- 139115848: adenylate cyclase type 3-like [K08043; EC 4.6.1.1]
- 139140483: LOW QUALITY PROTEIN: adenylate cyclase type 5-like [K08045; EC 4.6.1.1]
- 139115847: adenylate cyclase type 8-like [K08048; EC 4.6.1.1]
- 139130742: adenylate cyclase type 9-like [K08049; EC 4.6.1.1]
- 139138282: cAMP-dependent protein kinase catalytic subunit beta isoform X1 [K04345; EC 2.7.11.11]
- 139119933: metabotropic glutamate receptor 3-like [K04606]
- 139119980: metabotropic glutamate receptor 2-like [K04606]
- 139122745: metabotropic glutamate receptor 3-like [K04606]
- 139134608: metabotropic glutamate receptor 3-like [K04606]
- 139135254: metabotropic glutamate receptor 3-like [K04606]
- 139138048: metabotropic glutamate receptor 2-like [K04606]
- 139141605: metabotropic glutamate receptor 3-like [K04606]
- 139142413: metabotropic glutamate receptor 3-like [K04606]
- 139144862: metabotropic glutamate receptor 3-like [K04606]
- 139149053: metabotropic glutamate receptor 3-like [K04606]
- 139134609: metabotropic glutamate receptor 6-like [K04610]
- 139136214: metabotropic glutamate receptor 7-like isoform X1 [K04610]
- 139114400: guanine nucleotide-binding protein G(i) subunit alpha-3-like [K04630]
- 139134928: guanine nucleotide-binding protein G(i) subunit alpha [K04630]
- 139134932: guanine nucleotide-binding protein G(i) subunit alpha-3-like [K04630]
- 139147517: guanine nucleotide-binding protein G(o) subunit alpha-like [K04534]
- 139136760: guanine nucleotide-binding protein G(I)/G(S)/G(T) subunit beta-1 [K04536]
- 139121254: guanine nucleotide-binding protein subunit beta-5-like [K04539]
- 139152299: guanine nucleotide-binding protein subunit gamma-e-like [K04547]
- 139133810: glutamate receptor ionotropic, NMDA 1-like isoform X1 [K05208]
- 139141840: glutamate receptor ionotropic, NMDA 1-like isoform X1 [K05208]
- 139146176: glutamate receptor ionotropic, NMDA 1-like [K05208]
- 139151160: glutamate receptor ionotropic, NMDA 2A-like [K05209]
- 139151163: glutamate receptor ionotropic, NMDA 2A-like isoform X1 [K05209]
- 139152245: glutamate receptor ionotropic, NMDA 2A-like [K05209]
- 139151159: glutamate receptor ionotropic, NMDA 2A-like [K05210]
- 139151162: glutamate receptor ionotropic, NMDA 2A-like [K05211]
- 139139348: glutamate receptor ionotropic, NMDA 3A-like isoform X1 [K05213]
- 139139371: glutamate receptor ionotropic, NMDA 3A-like [K05213]
- 139138860: glutamate receptor 1-like [K05197]
- 139138861: glutamate receptor 3-like [K05197]
- 139138862: glutamate receptor 2-like [K05198]
- 139131218: LOW QUALITY PROTEIN: glutamate receptor 4-like [K05200]
- 139121590: glutamate receptor ionotropic, kainate 2-like isoform X1 [K05202]
- 139133934: glutamate receptor ionotropic, kainate 2-like [K05202]
- 139137064: glutamate receptor ionotropic, kainate 2-like isoform X1 [K05202]
- 139141721: glutamate receptor ionotropic, kainate 2-like [K05202]
- 139131948: glutamate receptor ionotropic, kainate 3-like isoform X1 [K05203]
- 139116826: excitatory amino acid transporter 3-like [K05612]
- 139138856: excitatory amino acid transporter 3-like [K05612]
- 139116943: excitatory amino acid transporter-like [K05613]
- 139117047: excitatory amino acid transporter-like [K05613]
- 139117089: excitatory amino acid transporter 1-like isoform X1 [K05613]
- 139117091: excitatory amino acid transporter 3-like [K05613]
- 139117186: excitatory amino acid transporter-like [K05613]
- 139120011: excitatory amino acid transporter-like [K05613]
- 139121715: excitatory amino acid transporter-like [K05613]
- 139145615: excitatory amino acid transporter-like [K05613]
- 139145655: excitatory amino acid transporter-like [K05613]
- 139145852: excitatory amino acid transporter 2-like [K05613]
- 139145909: excitatory amino acid transporter-like [K05613]
- 139145980: excitatory amino acid transporter-like [K05613]
- 139146338: excitatory amino acid transporter-like [K05613]
- 139125047: excitatory amino acid transporter 3-like [K05614]
- 139138026: excitatory amino acid transporter 3-like [K05614]
- 139116944: excitatory amino acid transporter 1-like [K05617]
- 139138907: excitatory amino acid transporter 3-like [K05617]
- 139138908: excitatory amino acid transporter 3-like [K05617]
- 139142522: vesicular glutamate transporter 2.1-like isoform X1 [K12302]
- 139114159: gamma-aminobutyric acid type B receptor subunit 1-like isoform X1 [K04615]
- 139115276: gamma-aminobutyric acid type B receptor subunit 2-like [K04615]
- 139115277: gamma-aminobutyric acid type B receptor subunit 2-like [K04615]
- 139115278: gamma-aminobutyric acid type B receptor subunit 2-like [K04615]
- 139115281: gamma-aminobutyric acid type B receptor subunit 1-like isoform X1 [K04615]
- 139115283: gamma-aminobutyric acid type B receptor subunit 2-like [K04615]
- 139116282: gamma-aminobutyric acid type B receptor subunit 2-like [K04615]
- 139116446: gamma-aminobutyric acid type B receptor subunit 2-like [K04615]
- 139116606: gamma-aminobutyric acid type B receptor subunit 1-like [K04615]
- 139118359: gamma-aminobutyric acid type B receptor subunit 2-like [K04615]
- 139120018: gamma-aminobutyric acid type B receptor subunit 2-like [K04615]
- 139126176: gamma-aminobutyric acid type B receptor subunit 2-like [K04615]
- 139126253: gamma-aminobutyric acid type B receptor subunit 1-like [K04615]
- 139126506: gamma-aminobutyric acid type B receptor subunit 1-like [K04615]
- 139129504: gamma-aminobutyric acid type B receptor subunit 2-like isoform X1 [K04615]
- 139131209: gamma-aminobutyric acid type B receptor subunit 2-like isoform X1 [K04615]
- 139131444: gamma-aminobutyric acid type B receptor subunit 1-like isoform X1 [K04615]
- 139132258: gamma-aminobutyric acid type B receptor subunit 2-like [K04615]
- 139133294: gamma-aminobutyric acid type B receptor subunit 2-like [K04615]
- 139133561: gamma-aminobutyric acid type B receptor subunit 1-like [K04615]
- 139137591: gamma-aminobutyric acid type B receptor subunit 2-like [K04615]
- 139138590: gamma-aminobutyric acid type B receptor subunit 2-like [K04615]
- 139140729: gamma-aminobutyric acid type B receptor subunit 2-like [K04615]
- 139140743: gamma-aminobutyric acid type B receptor subunit 2-like [K04615]
- 139140749: gamma-aminobutyric acid type B receptor subunit 2-like [K04615]
- 139140750: gamma-aminobutyric acid type B receptor subunit 2-like isoform X1 [K04615]
- 139141190: gamma-aminobutyric acid type B receptor subunit 2-like [K04615]
- 139141284: gamma-aminobutyric acid type B receptor subunit 1-like [K04615]
- 139141285: gamma-aminobutyric acid type B receptor subunit 1-like [K04615]
- 139141410: gamma-aminobutyric acid type B receptor subunit 2-like [K04615]
- 139143270: gamma-aminobutyric acid type B receptor subunit 1-like [K04615]
- 139144415: gamma-aminobutyric acid type B receptor subunit 2-like [K04615]
- 139144896: gamma-aminobutyric acid type B receptor subunit 1-like [K04615]
- 139145826: gamma-aminobutyric acid type B receptor subunit 2-like isoform X1 [K04615]
- 139149549: gamma-aminobutyric acid type B receptor subunit 2-like [K04615]
- 139149550: gamma-aminobutyric acid type B receptor subunit 2-like [K04615]
- 139149572: gamma-aminobutyric acid type B receptor subunit 2-like [K04615]
- 139131647: gamma-aminobutyric acid receptor subunit alpha-6-like [K05175]
- 139131648: gamma-aminobutyric acid receptor subunit alpha-2-like [K05175]
- 139131217: gamma-aminobutyric acid receptor subunit beta-like [K05181]
- 139131646: gamma-aminobutyric acid receptor subunit beta-3-like isoform X1 [K05181]
- 139131998: glycine receptor subunit alphaZ1-like [K05181]
- 139134554: sodium- and chloride-dependent GABA transporter 1-like [K05034]
- 139134779: sodium- and chloride-dependent GABA transporter 1-like isoform X1 [K05034]
- 139134852: sodium- and chloride-dependent GABA transporter 1-like [K05034]
- 139139504: sodium- and chloride-dependent GABA transporter 2-like [K05045]
- 139116519: vesicular inhibitory amino acid transporter-like [K15015]
- 139122851: vesicular inhibitory amino acid transporter-like isoform X1 [K15015]
- 139134097: vesicular inhibitory amino acid transporter-like [K15015]
- 139148098: vesicular inhibitory amino acid transporter-like [K15015]
- 139115091: glycine receptor subunit alphaZ1-like [K05193]
- 139115857: glycine receptor subunit alpha-4-like isoform X1 [K05193]
- 139115862: glycine receptor subunit alphaZ1-like [K05193]
- 139115868: glycine receptor subunit alphaZ1-like [K05193]
- 139116297: glycine receptor subunit alpha-3-like [K05193]
- 139116457: glycine receptor subunit alpha-4-like [K05193]
- 139121404: glycine receptor subunit alphaZ1-like [K05193]
- 139121554: glycine receptor subunit alphaZ1-like isoform X1 [K05193]
- 139121764: glycine receptor subunit alpha-1-like isoform X1 [K05193]
- 139131532: glycine receptor subunit alphaZ1-like [K05193]
- 139134853: glycine receptor subunit alphaZ1-like isoform X1 [K05193]
- 139136929: glycine receptor subunit alpha-1-like isoform X1 [K05193]
- 139140155: glycine receptor subunit alphaZ1-like isoform X1 [K05193]
- 139140156: glycine receptor subunit alphaZ1-like [K05193]
- 139147063: glycine receptor subunit alphaZ1-like [K05193]
- 139147065: glycine receptor subunit alpha-1-like [K05193]
- 139115092: glycine receptor subunit alpha-3-like [K05195]
- 139115502: glycine receptor subunit alpha-3-like [K05195]
- 139115859: glycine receptor subunit alpha-2-like [K05195]
- 139115870: glycine receptor subunit alpha-4-like [K05195]
- 139115877: glycine receptor subunit alpha-3-like isoform X1 [K05195]
- 139121319: glycine receptor subunit alpha-3-like [K05195]
- 139131219: glycine receptor subunit alpha-2-like isoform X1 [K05195]
- 139134855: glycine receptor subunit alpha-1-like [K05195]
- 139139957: glycine receptor subunit alpha-4-like isoform X1 [K05195]
- 139147550: glycine receptor subunit alpha-4-like [K05195]
- 139114268: sodium- and chloride-dependent glycine transporter 1-like [K05038]
- 139117720: sodium- and chloride-dependent glycine transporter 2-like [K05038]
- 139117726: sodium- and chloride-dependent glycine transporter 1-like [K05038]
- 139130986: sodium- and chloride-dependent glycine transporter 2-like [K05038]
- 139130988: sodium- and chloride-dependent glycine transporter 1-like [K05038]
- 139130989: sodium- and chloride-dependent glycine transporter 2-like [K05038]
- 139130990: sodium- and chloride-dependent glycine transporter 1-like isoform X1 [K05038]
- 139130991: sodium- and chloride-dependent glycine transporter 2-like isoform X1 [K05038]
- 139130993: sodium- and chloride-dependent glycine transporter 1-like [K05038]
- 139130994: sodium- and chloride-dependent glycine transporter 1-like [K05038]
- 139131317: sodium-dependent proline transporter-like [K05038]
- 139131855: sodium-dependent proline transporter-like [K05038]
- 139131856: sodium- and chloride-dependent glycine transporter 2-like [K05038]
- 139131866: sodium- and chloride-dependent glycine transporter 1-like [K05038]
- 139131868: sodium- and chloride-dependent glycine transporter 1-like [K05038]
- 139131874: sodium- and chloride-dependent glycine transporter 1-like [K05038]
- 139134614: sodium-dependent proline transporter-like [K05038]
- 139134673: sodium- and chloride-dependent glycine transporter 1-like [K05038]
- 139135907: sodium- and chloride-dependent glycine transporter 2-like [K05038]
- 139135992: sodium- and chloride-dependent glycine transporter 2-like [K05038]
- 139134192: histamine H3 receptor-like [K04129]
- 139134374: tyramine receptor Ser-2-like [K04129]
- 139131965: muscarinic acetylcholine receptor M2-like [K04131]
- 139132270: muscarinic acetylcholine receptor M5-like [K04131]
- 139134424: muscarinic acetylcholine receptor M4-like [K04131]
- 139134425: muscarinic acetylcholine receptor M2-like [K04131]
- 139134842: histamine H1 receptor-like [K04131]
- 139149884: LOW QUALITY PROTEIN: muscarinic acetylcholine receptor M1-like [K04131]
- 139131913: muscarinic acetylcholine receptor M1-like [K04133]
- 139114915: muscarinic acetylcholine receptor M4-like [K04130]
- 139132165: muscarinic acetylcholine receptor M2-like [K04130]
- 139134188: histamine H3 receptor-like [K04130]
- 139134802: histamine H3 receptor-like [K04130]
- 139149883: muscarinic acetylcholine receptor M1-like [K04130]
- 139118706: neuronal acetylcholine receptor subunit beta-3-like [K04809]
- 139118988: neuronal acetylcholine receptor subunit alpha-7-like isoform X1 [K04809]
- 139121723: neuronal acetylcholine receptor subunit alpha-10-like [K04809]
- 139121800: neuronal acetylcholine receptor subunit alpha-10-like isoform X1 [K04809]
- 139122342: neuronal acetylcholine receptor subunit alpha-10-like [K04809]
- 139122372: neuronal acetylcholine receptor subunit alpha-10-like [K04809]
- 139122401: neuronal acetylcholine receptor subunit alpha-7-like [K04809]
- 139122920: neuronal acetylcholine receptor subunit alpha-10-like isoform X1 [K04809]
- 139122930: neuronal acetylcholine receptor subunit alpha-7-like [K04809]
- 139131487: neuronal acetylcholine receptor subunit alpha-7-like [K04809]
- 139135458: neuronal acetylcholine receptor subunit alpha-7-like isoform X1 [K04809]
- 139138390: neuronal acetylcholine receptor subunit alpha-10-like [K04809]
- 139140100: neuronal acetylcholine receptor subunit alpha-10-like [K04809]
- 139143467: neuronal acetylcholine receptor subunit alpha-7-like [K04809]
- 139147693: neuronal acetylcholine receptor subunit alpha-7-like [K04809]
- 139151589: neuronal acetylcholine receptor subunit alpha-3-like [K04809]
- 139151596: neuronal acetylcholine receptor subunit alpha-3-like [K04809]
- 139143792: acetylcholine receptor subunit alpha-like [K04806]
- 139118700: neuronal acetylcholine receptor subunit alpha-3-like [K04805]
- 139120214: acetylcholine receptor subunit alpha-like [K04805]
- 139120215: neuronal acetylcholine receptor subunit alpha-3-like [K04805]
- 139121955: neuronal acetylcholine receptor subunit beta-4-like [K04805]
- 139121956: neuronal acetylcholine receptor subunit alpha-3-like [K04805]
- 139132501: neuronal acetylcholine receptor subunit alpha-6-like [K04805]
- 139135459: neuronal acetylcholine receptor subunit alpha-7-like [K04805]
- 139144978: neuronal acetylcholine receptor subunit alpha-3-like [K04805]
- 139144979: neuronal acetylcholine receptor subunit alpha-3-like isoform X1 [K04805]
- 139117052: acetylcholine receptor subunit alpha-like isoform X1 [K04808]
- 139119620: neuronal acetylcholine receptor subunit alpha-6-like [K04808]
- 139120002: neuronal acetylcholine receptor subunit alpha-6-like [K04808]
- 139120003: acetylcholine receptor subunit alpha-1-B-like isoform X1 [K04808]
- 139120010: acetylcholine receptor subunit alpha-type unc-63-like [K04808]
- 139120216: acetylcholine receptor subunit alpha-type unc-38-like [K04808]
- 139121710: neuronal acetylcholine receptor subunit alpha-2-like [K04808]
- 139127412: neuronal acetylcholine receptor subunit alpha-3-like [K04808]
- 139127413: neuronal acetylcholine receptor subunit alpha-3-like [K04808]
- 139145156: neuronal acetylcholine receptor subunit alpha-10-like [K04808]
- 139145538: neuronal acetylcholine receptor subunit alpha-2-like [K04808]
- 139146736: acetylcholine receptor non-alpha chain-like [K04808]
- 139147379: neuronal acetylcholine receptor subunit alpha-6-like [K04808]
- 139147380: neuronal acetylcholine receptor subunit beta-3-like [K04808]
- 139150299: neuronal acetylcholine receptor subunit alpha-3-like [K04808]
- 139151455: neuronal acetylcholine receptor subunit alpha-6-like [K04808]
- 139151477: neuronal acetylcholine receptor subunit alpha-6-like [K04808]
- 139151508: neuronal acetylcholine receptor subunit beta-3-like [K04808]
- 139151523: acetylcholine receptor non-alpha chain-like [K04808]
- 139151534: acetylcholine receptor non-alpha chain-like [K04808]
- 139151603: neuronal acetylcholine receptor subunit alpha-2-like [K04808]
- 139114200: acetylcholinesterase-like [K01049; EC 3.1.1.7]
- 139114201: acetylcholinesterase-like [K01049; EC 3.1.1.7]
- 139119227: acetylcholinesterase-like isoform X1 [K01049; EC 3.1.1.7]
- 139124105: acetylcholinesterase-like isoform X1 [K01049; EC 3.1.1.7]
- 139124108: acetylcholinesterase-like [K01049; EC 3.1.1.7]
- 139124574: fatty acyl-CoA hydrolase precursor, medium chain-like [K01049; EC 3.1.1.7]
- 139126970: acetylcholinesterase-like [K01049; EC 3.1.1.7]
- 139127119: acetylcholinesterase-like [K01049; EC 3.1.1.7]
- 139129250: acetylcholinesterase-like [K01049; EC 3.1.1.7]
- 139129282: acetylcholinesterase-like [K01049; EC 3.1.1.7]
- 139129347: cholinesterase 2-like [K01049; EC 3.1.1.7]
- 139129857: acetylcholinesterase-like [K01049; EC 3.1.1.7]
- 139129869: cholinesterase-like [K01049; EC 3.1.1.7]
- 139129901: cocaine esterase-like [K01049; EC 3.1.1.7]
- 139129913: acetylcholinesterase-like [K01049; EC 3.1.1.7]
- 139129915: acetylcholinesterase-like [K01049; EC 3.1.1.7]
- 139129919: acetylcholinesterase-like [K01049; EC 3.1.1.7]
- 139129943: acetylcholinesterase-like [K01049; EC 3.1.1.7]
- 139129956: acetylcholinesterase-like [K01049; EC 3.1.1.7]
- 139129957: acetylcholinesterase-like [K01049; EC 3.1.1.7]
- 139129959: acetylcholinesterase-like [K01049; EC 3.1.1.7]
- 139129960: acetylcholinesterase-like [K01049; EC 3.1.1.7]
- 139129963: acetylcholinesterase-like [K01049; EC 3.1.1.7]
- 139129969: carboxylesterase 5A-like [K01049; EC 3.1.1.7]
- 139130253: acetylcholinesterase-like [K01049; EC 3.1.1.7]
- 139130265: acetylcholinesterase-like [K01049; EC 3.1.1.7]
- 139130707: acetylcholinesterase-like [K01049; EC 3.1.1.7]
- 139136091: acetylcholinesterase-like [K01049; EC 3.1.1.7]
- 139144351: cholinesterase 1-like [K01049; EC 3.1.1.7]
- 139144765: acetylcholinesterase-like isoform X1 [K01049; EC 3.1.1.7]
- 139149387: acetylcholinesterase-like [K01049; EC 3.1.1.7]
- 139149390: acetylcholinesterase-like [K01049; EC 3.1.1.7]
- 139152022: acetylcholinesterase-like [K01049; EC 3.1.1.7]
- 139120095: high-affinity choline transporter 1-like [K14387]
- 139123170: choline O-acetyltransferase-like isoform X1 [K00623; EC 2.3.1.6]
- 139123171: vesicular acetylcholine transporter-like [K14636]
- 139120624: dopamine receptor 1-like [K04144]
- 139120631: D(1) dopamine receptor-like [K04144]
- 139120634: D(1) dopamine receptor-like [K04144]
- 139147038: D(1A) dopamine receptor-like [K04144]
- 139120220: D(1) dopamine receptor-like [K05840]
- 139123040: adenosine receptor A1-like [K05840]
- 139130860: 5-hydroxytryptamine receptor 4-like [K05840]
- 139136813: D(2) dopamine receptor-like [K04145]
- 139148816: D(3) dopamine receptor-like [K04146]
- 139145495: sodium-dependent dopamine transporter-like isoform X1 [K05036]
- 139119989: synaptic vesicular amine transporter-like isoform X1 [K08155]
- 139118530: 5-hydroxytryptamine receptor 2A-like [K04157]
- 139119743: 5-hydroxytryptamine receptor 4-like [K04160]
- 139120778: 5-hydroxytryptamine receptor 4-like [K04160]
- 139123739: beta-1 adrenergic receptor-like [K04160]
- 139129277: alpha-1A adrenergic receptor-like [K04160]
- 139134941: melatonin receptor type 1B-B-like [K04160]
- 139137615: 5-hydroxytryptamine receptor 6-like [K04162]
- 139120857: 5-hydroxytryptamine receptor 1F-like [K04163]
- 139120824: 5-hydroxytryptamine receptor 1A-like [K04153]
- 139133846: 5-hydroxytryptamine receptor 1A-like [K04153]
- 139138058: probable G-protein coupled receptor No9 [K04153]
- 139138769: 5-hydroxytryptamine receptor 1A-like [K04153]
- 139139544: probable G-protein coupled receptor No18 [K04153]
- 139139677: 5-hydroxytryptamine receptor 1A-like [K04153]
- 139140959: 5-hydroxytryptamine receptor 1A-like [K04153]
- 139146005: probable G-protein coupled receptor No18 [K04153]
- 139146133: probable G-protein coupled receptor No18 isoform X1 [K04153]
- 139145494: sodium-dependent serotonin transporter-like [K05037]
- 139120296: alpha-1B adrenergic receptor-like [K04135]
- 139143601: alpha-1A adrenergic receptor-like [K04135]
- 139145473: alpha-1A adrenergic receptor-like [K04135]
- 139146118: alpha-1A adrenergic receptor-like [K04135]
- 139121441: histamine H2 receptor-like [K04136]
- 139136205: alpha-1B adrenergic receptor-like [K04136]
- 139138040: beta-4C adrenergic receptor-like [K04141]
- 139139462: histamine H2 receptor-like [K04141]
- 139145108: histamine H2 receptor-like [K04141]
- 139146065: histamine H2 receptor-like [K04141]
- 139147042: beta-2 adrenergic receptor-like [K04141]
- 139120475: beta-2 adrenergic receptor-like [K04142]
- 139120929: G-protein coupled receptor 161-like [K04142]
- 139122820: beta-2 adrenergic receptor-like [K04142]
- 139125712: beta-2 adrenergic receptor-like [K04142]
- 139132698: beta-1 adrenergic receptor-like [K04142]
- 139150984: beta-2 adrenergic receptor-like [K04142]
- 139150985: adenosine receptor A3-like [K04142]
- 139137291: orexin receptor type 2-like isoform X1 [K04138]
- 139120221: alpha-2C adrenergic receptor-like [K04140]
- 139147943: sodium-dependent noradrenaline transporter-like isoform X1 [K05035]
- 139135079: histamine H1 receptor-like [K04149]
- 139118364: histamine H2 receptor-like [K04150]
- 139118751: histamine H2 receptor-like [K04150]
- 139119893: histamine H2 receptor-like [K04150]
- 139120086: histamine H2 receptor-like [K04150]
- 139120183: histamine H2 receptor-like [K04150]
- 139120923: G-protein coupled receptor 161-like [K04150]
- 139131458: histamine H2 receptor-like [K04150]
- 139143394: histamine H2 receptor-like [K04150]
- 139147040: histamine H2 receptor-like [K04150]
- 139148565: melatonin receptor type 1B-B-like [K04150]
- 139150571: octopamine receptor beta-2R-like [K04150]
- 139115088: probable G-protein coupled receptor No18 [K04151]
- 139129329: histamine H3 receptor-like [K04151]
- 139130153: histamine H3 receptor-like [K04151]
- 139130456: histamine H3 receptor-like [K04151]
- 139133449: histamine H3 receptor-like [K04151]
- 139134240: 5-hydroxytryptamine receptor 1D-like [K04151]
- 139136023: histamine H3 receptor-like [K04151]
- 139140046: octopamine receptor beta-2R-like [K04151]
- 139142886: probable G-protein coupled receptor No18 [K04151]
- 139144659: histamine H3 receptor-like [K04151]
- 139144667: histamine H3 receptor-like [K04151]
- 139147047: muscarinic acetylcholine receptor M1-like [K04151]
- 139148193: histamine H3 receptor-like [K04151]
- 139145790: P2X purinoceptor 4-like isoform X1 [K05218]
- 139116563: P2X purinoceptor 4a-like [K05219]
- 139144348: adenosine receptor A1-like [K04265]
- 139149096: 5-hydroxytryptamine receptor 4-like [K04268]
- 139139218: adenosine receptor A1-like isoform X1 [K04266]
- 139139461: adenosine receptor A2b-like [K04266]
- 139120593: adenosine receptor A2b-like [K04267]
- 139120594: adenosine receptor A3-like [K04267]
- 139126609: adenosine receptor A1-like [K04267]
- 139145073: adenosine receptor A1-like [K04267]
- 139150012: adenosine receptor A1-like [K04267]
- 139150247: adenosine receptor A1-like [K04267]
- 139123240: voltage-gated purine nucleotide uniporter SLC17A9-like [K12303]
- 139133191: voltage-gated purine nucleotide uniporter SLC17A9-like isoform X1 [K12303]
- 139133192: voltage-gated purine nucleotide uniporter SLC17A9-like [K12303]
- 139133193: voltage-gated purine nucleotide uniporter SLC17A9-like [K12303]
- 139133194: voltage-gated purine nucleotide uniporter SLC17A9-like [K12303]
- 139133195: voltage-gated purine nucleotide uniporter SLC17A9-like [K12303]
- 139133196: voltage-gated purine nucleotide uniporter SLC17A9-like [K12303]
- 139133197: voltage-gated purine nucleotide uniporter SLC17A9-like isoform X1 [K12303]
- 139133201: voltage-gated purine nucleotide uniporter SLC17A9-like [K12303]
- 139132734: nociceptin receptor-like [K04213]
- 139136261: melatonin receptor type 1B-B-like [K04213]
- 139121825: somatostatin receptor type 4-like [K04214]
- 139122239: allatostatin-A receptor-like [K04214]
- 139134332: kappa-type opioid receptor-like [K04214]
- 139136259: somatostatin receptor type 2-like [K04214]
- 139144003: allatostatin-A receptor-like [K04214]
- 139136258: nociceptin receptor-like [K04215]
- 139118076: mu-type opioid receptor-like [K04216]
- 139134274: mu-type opioid receptor-like [K04216]
- 139134978: somatostatin receptor type 4-like [K04216]
- 139140334: opioid growth factor receptor-like [K27951]
- 139113986: neuromedin-K receptor-like [K04223]
- 139122314: substance-P receptor-like [K04223]
- 139114075: tachykinin-like peptides receptor 86C [K04224]
- 139116336: tachykinin-like peptides receptor 86C [K04224]
- 139116485: tachykinin-like peptides receptor 86C [K04224]
- 139122358: substance-P receptor-like [K04224]
- 139122590: substance-P receptor-like [K04224]
- 139122753: substance-P receptor-like isoform X1 [K04224]
- 139122754: substance-P receptor-like isoform X1 [K04224]
- 139122755: tachykinin-like peptides receptor 99D isoform X1 [K04224]
- 139141327: QRFP-like peptide receptor [K04224]

Name of this pathway: Neuroactive ligand signaling - Ptychodera flava
KEGG pathway pfll04082
Class: Environmental Information Processing > Signaling molecules and interaction
